L-arginine biosynthesis in Methanospirillum hungatei JF-1

Class: Amino-acid biosynthesis. Proteins placed by automatic annotation (unreviewed entries).

Sub-pathway: L-ornithine and N-acetyl-L-glutamate from L-glutamate and N(2)-acetyl-L-ornithine (cyclic)
Step 1 of 1: glutamate N-acetyltransferase (EC 2.3.1.35). Genes: argJ (Mhun_3229, Q2FTZ9)
  N(2)-acetyl-L-ornithine + L-glutamate = N-acetyl-L-glutamate + L-ornithine [RHEA:15349]

Sub-pathway: N(2)-acetyl-L-ornithine from L-glutamate
Step 3 of 4: N-acetyl-gamma-glutamyl-phosphate reductase (EC 1.2.1.38). Genes: argC (Mhun_3227, Q2FU02)
  N-acetyl-L-glutamate 5-semialdehyde + phosphate + NADP(+) = N-acetyl-L-glutamyl 5-phosphate + NADPH + H(+) [RHEA:21588]

Sub-pathway: carbamoyl phosphate from bicarbonate
Step 1 of 1: carbamoyl-phosphate synthase (glutamine-hydrolyzing) (EC 6.3.5.5). Genes: carA (Mhun_0114, Q2FLE0)
  hydrogencarbonate + L-glutamine + 2 ATP + H2O = carbamoyl phosphate + L-glutamate + 2 ADP + phosphate + 2 H(+) [RHEA:18633]
  L-glutamine + H2O = L-glutamate + NH4(+) [RHEA:15889]
